Chrna10
Organism: Rattus norvegicus (translated from human by orthology)
Evidence: text mining, prediction, high-throughput screens or automatic expansion of pathway diagrams; not curated as such by hand
Identifier: Q9JLB5
Protein name: Neuronal acetylcholine receptor subunit alpha-10

Text-mined or predicted regulation:
- Sox10 (Transcription factor SOX-10) induces transcription of Chrna10 [ExTRI; PMID 10559384]
- Transcription factors without a cited paper, each regulates transcription of Chrna10: Egr1 [PAZAR, DoRothEA confidence D]